Propanoate metabolism - Actinobacillus porcitonsillarum
KEGG pathway apor00640
Organism: Actinobacillus porcitonsillarum (Prokaryotes > Bacteria > other Gammaproteobacteria > Actinobacillus)
Genes are placed on KEGG's reference pathway by orthology. The organism may not use every step.
Class: Metabolism > Carbohydrate metabolism

[Reactions]
Propenoyl-CoA <=> 3-Hydroxypropionyl-CoA. 3-Hydroxypropionyl-CoA <=> Propenoyl-CoA + H2O (R03045, EC 4.2.1.17). Catalysed by 3-hydroxyacyl-CoA dehydrogenase / enoyl-CoA hydratase / 3-hydroxybutyryl-CoA epimerase: DDU33_09840.
(Z)-But-2-ene-1,2,3-tricarboxylate <=> (2S,3R)-3-Hydroxybutane-1,2,3-tricarboxylate. (2S,3R)-3-Hydroxybutane-1,2,3-tricarboxylate <=> (Z)-But-2-ene-1,2,3-tricarboxylate + H2O (R04425, EC 4.2.1.99). Catalysed by aconitate hydratase 2 / 2-methylisocitrate dehydratase: acnB (DDU33_03960).
Propanoyl phosphate <=> Propanoyl-CoA. Propanoyl-CoA + Orthophosphate <=> Propanoyl phosphate + CoA (R00921, EC 2.3.1.8). Catalysed by phosphate acetyltransferase: DDU33_08345.
2-Oxobutanoate <=> Propanoyl-CoA. 2-Oxobutanoate + CoA <=> Propanoyl-CoA + Formate (R06987, EC 2.3.1.54). Catalysed by formate C-acetyltransferase: pflB (DDU33_05790).
Enzyme N6-(dihydrolipoyl)lysine => Enzyme N6-(lipoyl)lysine. Enzyme N6-(dihydrolipoyl)lysine + NAD+ <=> Enzyme N6-(lipoyl)lysine + NADH + H+ (R07618, EC 1.8.1.4). Catalysed by dihydrolipoyl dehydrogenase: lpdA (DDU33_08820).
Propanoate <=> Propanoyl phosphate. ATP + Propanoate <=> ADP + Propanoyl phosphate (R01353, EC 2.7.2.1). Catalysed by acetate kinase: DDU33_08350.
Acetyl-CoA => Malonyl-CoA. ATP + Acetyl-CoA + HCO3- <=> ADP + Orthophosphate + Malonyl-CoA (R00742, EC 6.4.1.2). Catalysed by acetyl-CoA carboxylase, biotin carboxylase subunit: accC (DDU33_01850); acetyl-CoA carboxylase carboxyl transferase subunit alpha: DDU33_03635; acetyl-CoA carboxylase carboxyl transferase subunit beta: DDU33_08415; acetyl-CoA carboxylase biotin carboxyl carrier protein: DDU33_01855.
Succinate <=> Succinyl-CoA. ATP + Succinate + CoA <=> ADP + Orthophosphate + Succinyl-CoA (R00405, EC 6.2.1.5). Catalysed by succinyl-CoA synthetase alpha subunit: DDU33_09915; succinyl-CoA synthetase beta subunit: DDU33_09910.
Glycerone phosphate => Methylglyoxal. Glycerone phosphate <=> Methylglyoxal + Orthophosphate (R01016, EC 4.2.3.3). Catalysed by methylglyoxal synthase: mgsA (DDU33_01130).
Propane-1,2-diol <=> (S)-Lactaldehyde. Propane-1,2-diol + NAD+ <=> (S)-Lactaldehyde + NADH + H+ (R02257, EC 1.1.1.77). Catalysed by lactaldehyde reductase: DDU33_03475.
